Glycolate biosynthesis in Xanthomonas hyacinthi

Class: Organic acid metabolism. Proteins placed by automatic annotation (unreviewed entries).

Sub-pathway: glycolate from 2-phosphoglycolate
Step 1 of 1: phosphoglycolate phosphatase (EC 3.1.3.18). Genes: gph (XhyaCFBP1156_13830, A0A2S7EUN7), gph (XhyaCFBP1156_03075, A0A2S7F1F6)
  2-phosphoglycolate + H2O = glycolate + phosphate [RHEA:14369]
